Organism: Salipiger marinus. Proteins placed by automatic annotation (unreviewed entries).

Member: pyrroloquinoline-quinone synthase (EC 1.3.3.11). Genes: pqqC (SAMN04487993_102383, A0A1G8SBW4)
  6-(2-amino-2-carboxyethyl)-7,8-dioxo-1,2,3,4,7,8-hexahydroquinoline-2,4-dicarboxylate + 3 O2 = pyrroloquinoline quinone + 2 H2O2 + 2 H2O + H(+) [RHEA:10692]
Member: PqqA peptide cyclase (EC 1.21.98.4). Genes: pqqE (SAMN04487993_102385, A0A1G8SAD7)
  [PQQ precursor protein] + S-adenosyl-L-methionine = E-Y cross-linked-[PQQ precursor protein] + 5'-deoxyadenosine + L-methionine + H(+) [RHEA:56836]
Other members. Genes: pqqB (SAMN04487993_102382, A0A1G8SA84), SAMN04487993_102384 (A0A1G8SAF2)

Pathway: pyrroloquinoline quinone biosynthesis (cofactor biosynthesis) in Salipiger marinus.
